Fatty Acid Degradation in Clostridium acidisoli DSM 12555
Subsystem of EMBL GEMs Clostridium acidisoli DSM 12555, a genome-scale metabolic model of Clostridium acidisoli DSM 12555. It holds 3 reactions and 3 genes.
The model file names no subsystems; reactions are grouped by the subsystem or pathway that their identifiers have in BiGG, VMH, KEGG or MetaCyc, so a group may be only a fragment of its pathway.

- Crotonoyl-CoA + H+ + Nicotinamide adenine dinucleotide - reduced → Butanoyl-CoA + Nicotinamide adenine dinucleotide in the cytosol. Acyl-CoA dehydrogenase (butanoyl-CoA) (EC 1.3.99.2), encoded by WP_084115081.1 or WP_084115245.1.
- H+ + Trans-Hex-2-enoyl-CoA + Nicotinamide adenine dinucleotide - reduced → Hexanoyl-CoA (n-C6:0CoA) + Nicotinamide adenine dinucleotide in the cytosol. Acyl-CoA dehydrogenase (hexanoyl-CoA) (EC 1.3.1.44), encoded by WP_084115081.1 or WP_084115245.1.
- ATP + Coenzyme A + Tetradecanoate (n-C14:0) → AMP + Diphosphate + Tetradecanoyl-CoA (n-C14:0CoA) in the cytosol. Fatty acid  CoA ligase  tetradecanoate, encoded by WP_084114942.1.